EMBL GEMs Mizugakiibacter sediminis skMP5: Membrane Lipid Metabolism
Organism: Mizugakiibacter sediminis skMP5
56 reactions and 28 genes.
The model file names no subsystems; reactions are grouped by the subsystem or pathway that their identifiers have in BiGG, VMH, KEGG or MetaCyc, so a group may be only a fragment of its pathway.

- Butanoyl-CoA + FAD <-> Crotonoyl-CoA + FADH2 in the cytosol. Acyl-CoA dehydrogenase (butanoyl-CoA) (EC 1.3.99.3), encoded by WP_062536471.1 or WP_062537660.1 or WP_062537934.1.
- (S)-3-Hydroxybutanoyl-CoA <-> Crotonoyl-CoA + H2O in the cytosol. 3-hydroxyacyl-CoA dehydratase (3-hydroxybutanoyl-CoA) (EC 4.2.1.55), encoded by WP_062534481.1 or WP_062537962.1.
- FAD + Hexanoyl-CoA (n-C6:0CoA) <-> FADH2 + Trans-Hex-2-enoyl-CoA in the cytosol. Acyl-CoA dehydrogenase (hexanoyl-CoA) (EC 1.3.99.3), encoded by WP_062536471.1 or WP_062537660.1 or WP_062537934.1.
- (S)-3-Hydroxyhexanoyl-CoA <-> H2O + Trans-Hex-2-enoyl-CoA in the cytosol. 3-hydroxyacyl-CoA dehydratase (3-hydroxyhexanoyl-CoA) (EC 4.2.1.74), encoded by WP_062534481.1 or WP_062537962.1.
- FAD + Octanoyl-CoA (n-C8:0CoA) <-> FADH2 + Trans-Oct-2-enoyl-CoA in the cytosol. Acyl-CoA dehydrogenase (octanoyl-CoA) (EC 1.3.99.3), encoded by WP_062536471.1 or WP_062537660.1 or WP_062537934.1.
- (S)-3-Hydroxyoctanoyl-CoA <-> H2O + Trans-Oct-2-enoyl-CoA in the cytosol. 3-hydroxyacyl-CoA dehydratase (3-hydroxyoctanoyl-CoA) (EC 4.2.1.74), encoded by WP_062534481.1 or WP_062537962.1.
- Dodecanoyl-CoA (n-C12:0CoA) + FAD -> Trans-Dodec-2-enoyl-CoA + FADH2 in the cytosol. Acyl-CoA dehydrogenase (dodecanoyl-CoA) (EC 1.3.99.3), encoded by WP_062536471.1 or WP_062537660.1 or WP_062537934.1.
- (S)-3-Hydroxydodecanoyl-CoA <-> Trans-Dodec-2-enoyl-CoA + H2O in the cytosol. 3-hydroxyacyl-CoA dehydratase (3-hydroxydodecanoyl-CoA) (EC 4.2.1.74), encoded by WP_062534481.1 or WP_062537962.1.
- FAD + Tetradecanoyl-CoA (n-C14:0CoA) <-> FADH2 + Trans-Tetradec-2-enoyl-CoA in the cytosol. Acyl-CoA dehydrogenase (tetradecanoyl-CoA) (EC 1.3.99.3), encoded by WP_062536471.1 or WP_062537660.1 or WP_062537934.1.
- Tetradecenoyl-CoA (n-C14:1CoA) <-> Trans-Tetradec-2-enoyl-CoA in the cytosol. 3-cis-2-trans-enoyl-CoA isomerase (EC 5.3.3.8), encoded by WP_062536635.1 or WP_062537962.1.
- (S)-3-Hydroxytetradecanoyl-CoA <-> H2O + Trans-Tetradec-2-enoyl-CoA in the cytosol. 3-hydroxyacyl-CoA dehydratase (3-hydroxytetradecanoyl-CoA) (EC 4.2.1.74), encoded by WP_062534481.1 or WP_062537962.1.
- FAD + Stearoyl-CoA (n-C18:0CoA) <-> FADH2 + Trans-Octadec-2-enoyl-CoA in the cytosol. Acyl-CoA dehydrogenase (octadecanoyl-CoA), encoded by WP_062536471.1 or WP_062537660.1 or WP_062537934.1.
- Octadecenoyl-CoA (n-C18:1CoA) <-> Trans-Octadec-2-enoyl-CoA in the cytosol. 3-cis-2-trans-enoyl-CoA isomerase (EC 5.3.3.8), encoded by WP_062536635.1 or WP_062537962.1.
- (S)-3-Hydroxyoctadecanoyl-CoA <-> H2O + Trans-Octadec-2-enoyl-CoA in the cytosol. 3-hydroxyacyl-CoA dehydratase (3-hydroxyoctadecanoyl-CoA) (EC 4.2.1.134), encoded by WP_062534481.1 or WP_062537962.1.
- Hexadecenoyl-CoA (n-C16:1CoA) <-> Trans-Hexadec-2-enoyl-CoA in the cytosol. 3-cis-2-trans-enoyl-CoA isomerase (EC 5.3.3.8), encoded by WP_062536635.1 or WP_062537962.1.
- FAD + Palmitoyl-CoA (n-C16:0CoA) <-> FADH2 + Trans-Hexadec-2-enoyl-CoA in the cytosol. Acyl-CoA dehydrogenase (hexadecanoyl-CoA) (EC 1.3.99.3), encoded by WP_062536471.1 or WP_062537660.1 or WP_062537934.1.
- (S)-3-Hydroxyhexadecanoyl-CoA <-> H2O + Trans-Hexadec-2-enoyl-CoA in the cytosol. 3-hydroxyacyl-CoA dehydratase (3-hydroxyhexadecanoyl-CoA) (EC 4.2.1.74), encoded by WP_062534481.1 or WP_062537962.1.
- 2 Acetyl-CoA <-> Acetoacetyl-CoA + CoA in the cytosol. Acetyl-CoA C-acetyltransferase (EC 2.3.1.9), encoded by WP_062535680.1 or WP_062537532.1 or WP_062538053.1.
- Acetoacetyl-CoA + H+ + NADH <-> (S)-3-Hydroxybutanoyl-CoA + NAD+ in the cytosol. 3-hydroxyacyl-CoA dehydrogenase (acetoacetyl-CoA) (EC 1.1.1.35), encoded by WP_062534481.1.
- (S)-3-Hydroxybutanoyl-CoA + NAD+ -> Acetoacetyl-CoA + H+ + NADH in the cytosol. 3-hydroxyacyl-CoA dehydrogenase (acetoacetyl-CoA) (EC 1.1.1.35), encoded by WP_062534481.1 or WP_062536635.1 or WP_062538027.1.
- Acetoacetyl-CoA + CoA -> 2 Acetyl-CoA in the cytosol. 3-ketoacyl-CoA thiolase (EC 2.3.1.9), encoded by WP_062535680.1 or WP_062538057.1.
- Acetyl-CoA + Butanoyl-CoA <-> 3-Oxohexanoyl-CoA + CoA in the cytosol. Acetyl-CoA C-acyltransferase (butanoyl-CoA) (r) (EC 2.3.1.9), encoded by WP_062535680.1 or WP_062537532.1.
- 3-Oxohexanoyl-CoA + H+ + NADH <-> (S)-3-Hydroxyhexanoyl-CoA + NAD+ in the cytosol. 3-hydroxyacyl-CoA dehydrogenase (3-oxohexanoyl-CoA) (EC 1.1.1.35), encoded by WP_062534481.1 or WP_062537531.1.
- (S)-3-Hydroxyhexanoyl-CoA + NAD+ -> 3-Oxohexanoyl-CoA + H+ + NADH in the cytosol. 3-hydroxyacyl-CoA dehydrogenase (3-oxohexanoyl-CoA) (EC 1.1.1.35), encoded by WP_062534481.1 or WP_062536635.1 or WP_062538027.1.
- Acetyl-CoA + Hexanoyl-CoA (n-C6:0CoA) <-> 3-Oxooctanoyl-CoA + CoA in the cytosol. Acetyl-CoA C-acyltransferase (hexanoyl-CoA) (r) (EC 2.3.1.9), encoded by WP_062535680.1 or WP_062537532.1.
- 3-Oxooctanoyl-CoA + H+ + NADH <-> (S)-3-Hydroxyoctanoyl-CoA + NAD+ in the cytosol. 3-hydroxyacyl-CoA dehydrogenase (3-oxooctanoyl-CoA) (EC 1.1.1.35), encoded by WP_062534481.1 or WP_062537531.1.
- (S)-3-Hydroxyoctanoyl-CoA + NAD+ -> 3-Oxooctanoyl-CoA + H+ + NADH in the cytosol. 3-hydroxyacyl-CoA dehydrogenase (3-oxooctanoyl-CoA) (EC 1.1.1.35), encoded by WP_062534481.1 or WP_062536635.1 or WP_062538027.1.
- Acetyl-CoA + Octanoyl-CoA (n-C8:0CoA) <-> 3-Oxodecanoyl-CoA + CoA in the cytosol. Acetyl-CoA C-acyltransferase (octanoyl-CoA) (r) (EC 2.3.1.9), encoded by WP_062535680.1 or WP_062537532.1.
- 3-Oxodecanoyl-CoA + H+ + NADH <-> (S)-3-Hydroxydecanoyl-CoA + NAD+ in the cytosol. 3-hydroxyacyl-CoA dehydrogenase (3-oxodecanoyl-CoA) (EC 1.1.1.35), encoded by WP_062534481.1 or WP_062537531.1.
- (S)-3-Hydroxydecanoyl-CoA <-> Trans-Dec-2-enoyl-CoA + H2O in the cytosol. 3-hydroxyacyl-CoA dehydratase (3-hydroxydecanoyl-CoA) (EC 4.2.1.74), encoded by WP_062534481.1 or WP_062537962.1.
- Decanoyl-CoA (n-C10:0CoA) + FAD <-> Trans-Dec-2-enoyl-CoA + FADH2 in the cytosol. Acyl-CoA dehydrogenase (decanoyl-CoA) (EC 1.3.99.3), encoded by WP_062536471.1 or WP_062537660.1 or WP_062537934.1.
- (S)-3-Hydroxydecanoyl-CoA + NAD+ -> 3-Oxodecanoyl-CoA + H+ + NADH in the cytosol. 3-hydroxyacyl-CoA dehydrogenase (3-oxodecanoyl-CoA) (EC 1.1.1.35), encoded by WP_062534481.1 or WP_062536635.1 or WP_062538027.1.
- Acetyl-CoA + Dodecanoyl-CoA (n-C12:0CoA) <-> 3-Oxotetradecanoyl-CoA + CoA in the cytosol. Acetyl-CoA C-acyltransferase (dodecanoyl-CoA) (r) (EC 2.3.1.9), encoded by WP_062535680.1 or WP_062537532.1.
- 3-Oxotetradecanoyl-CoA + H+ + NADH <-> (S)-3-Hydroxytetradecanoyl-CoA + NAD+ in the cytosol. 3-hydroxyacyl-CoA dehydrogenase (3-oxotetradecanoyl-CoA) (EC 1.1.1.35), encoded by WP_062534481.1 or WP_062537531.1.
- (S)-3-Hydroxytetradecanoyl-CoA + NAD+ -> 3-Oxotetradecanoyl-CoA + H+ + NADH in the cytosol. 3-hydroxyacyl-CoA dehydrogenase (3-oxotetradecanoyl-CoA) (EC 1.1.1.35), encoded by WP_062534481.1 or WP_062536635.1 or WP_062538027.1.
- Acetyl-CoA + Tetradecanoyl-CoA (n-C14:0CoA) <-> 3-Oxohexadecanoyl-CoA + CoA in the cytosol. Acetyl-CoA C-acyltransferase (tetradecanoyl-CoA) (r) (EC 2.3.1.9), encoded by WP_062535680.1 or WP_062537532.1.
- 3-Oxohexadecanoyl-CoA + H+ + NADH <-> (S)-3-Hydroxyhexadecanoyl-CoA + NAD+ in the cytosol. 3-hydroxyacyl-CoA dehydrogenase (3-oxohexadecanoyl-CoA) (EC 1.1.1.35), encoded by WP_062534481.1 or WP_062537531.1.
- (S)-3-Hydroxyhexadecanoyl-CoA + NAD+ -> 3-Oxohexadecanoyl-CoA + H+ + NADH in the cytosol. 3-hydroxyacyl-CoA dehydrogenase (3-oxohexadecanoyl-CoA) (EC 1.1.1.35), encoded by WP_062534481.1 or WP_062536635.1 or WP_062538027.1.
- 3-Oxooctadecanoyl-CoA + CoA <-> Acetyl-CoA + Palmitoyl-CoA (n-C16:0CoA) in the cytosol. Acetyl-CoA acyltransferase (hexadecanoyl-CoA), (r), encoded by WP_062535680.1.
- Acetyl-CoA + ATP + Bicarbonate -> ADP + H+ + Malonyl-CoA + Phosphate in the cytosol. Acetyl-CoA carboxylase (EC 6.4.1.2), encoded by WP_062535354.1 and WP_062535356.1 and WP_062535754.1 and WP_062537122.1.
- Acyl carrier protein + Malonyl-CoA <-> CoA + Malonyl-[acyl-carrier protein] in the cytosol. Malonyl-CoA-ACP transacylase (EC 2.3.1.86), encoded by WP_062534255.1 or (WP_062534251.1 and WP_062534255.1).
- Acetoacetyl-ACP + 14 H+ + 4 Malonyl-[acyl-carrier protein] + 10 NADPH -> 4 Acyl carrier protein + 4 CO2 + Dodecanoyl-ACP (n-C12:0ACP) + 5 H2O + 10 NADP+ in the cytosol. Fatty acid biosynthesis (n-C12:0), encoded by (WP_062534249.1 and WP_062534253.1 and WP_062534637.1 and WP_062536081.1) or (WP_062534249.1 and WP_062534253.1 and WP_062536081.1 and WP_062537128.1).
- Acyl carrier protein + Acetyl-CoA <-> Acetyl-ACP + CoA in the cytosol. Acetyl-CoA ACP transacylase (EC 2.3.1.86), encoded by WP_062534121.1 or WP_062534249.1 or WP_062534257.1 or WP_062534635.1 or (WP_062534251.1 and WP_062534257.1).
- Acetyl-ACP + H+ + Malonyl-[acyl-carrier protein] -> Acyl carrier protein + Acetoacetyl-ACP + CO2 in the cytosol. Beta-ketoacyl-ACP synthase (EC 2.3.1.86), encoded by WP_062534121.1 or WP_062534249.1 or WP_062534257.1 or WP_062534635.1 or WP_082306570.1.
- Acetoacetyl-ACP + 17 H+ + 5 Malonyl-[acyl-carrier protein] + 12 NADPH -> 5 Acyl carrier protein + 5 CO2 + 6 H2O + Myristoyl-ACP (n-C14:0ACP) + 12 NADP+ in the cytosol. Fatty acid biosynthesis (n-C14:0), encoded by (WP_062534249.1 and WP_062534253.1 and WP_062534637.1 and WP_062536081.1) or (WP_062534249.1 and WP_062534253.1 and WP_062536081.1 and WP_062537128.1).
- Acetoacetyl-ACP + 20 H+ + 6 Malonyl-[acyl-carrier protein] + 14 NADPH -> 6 Acyl carrier protein + 6 CO2 + 7 H2O + 14 NADP+ + Palmitoyl-ACP (n-C16:0ACP) in the cytosol. Fatty acid biosynthesis (n-C16:0), encoded by (WP_062534249.1 and WP_062534253.1 and WP_062534637.1 and WP_062536081.1) or (WP_062534249.1 and WP_062534253.1 and WP_062536081.1 and WP_062537128.1).
- Dodecanoyl-ACP (n-C12:0ACP) + 2 H+ + Malonyl-[acyl-carrier protein] + NADPH -> (R)-3-Hydroxytetradecanoyl-[acyl-carrier protein] + Acyl carrier protein + CO2 + NADP+ in the cytosol. 3-hydroxy-myristoyl-ACP synthesis, encoded by WP_062534249.1 and WP_062534253.1.
- Acetyl-CoA + H+ + Malonyl-[acyl-carrier protein] -> Acetoacetyl-ACP + CO2 + CoA in the cytosol. Beta-ketoacyl-ACP synthase (2) (EC 2.3.1.180), encoded by WP_062534121.1 or WP_062534249.1 or WP_062534257.1.
- H+ + Malonyl-[acyl-carrier protein] -> Acetyl-ACP + CO2 in the cytosol. Malonyl-ACP decarboxylase (EC 4.1.1.87), encoded by WP_062534121.1 or WP_062534249.1 or WP_062534257.1 or WP_062534635.1 or WP_082306570.1.
- 3-Oxododecanoyl-CoA + CoA -> Acetyl-CoA + Decanoyl-CoA (n-C10:0CoA) in the cytosol. Acetyl-CoA C-acyltransferase (decanoyl-CoA) (r) (EC 2.3.1.9), encoded by WP_062535680.1 or WP_062537532.1.
- H2O + 0.02 CDPdiacylglycerol (E coli) -> CMP + 2 H+ + 0.02 Phosphatidate (E.coli) in the cytosol. CDP-Diacylglycerol pyrophostatase (Ecoli), no gene assigned.
- CTP + H+ + 0.02 Phosphatidate (E.coli) <-> Diphosphate + 0.02 CDPdiacylglycerol (E coli) in the cytosol. CDP-Diacylglycerol synthetase (Ecoli), encoded by WP_082306589.1.
- 3-Oxododecanoyl-CoA + H+ + NADH <-> (S)-3-Hydroxydodecanoyl-CoA + NAD+ in the cytosol. 3-hydroxyacyl-CoA dehydrogenase (3-oxododecanoyl-CoA) (EC 1.1.1.35), encoded by WP_062534481.1 or WP_062537531.1.
- (S)-3-Hydroxydodecanoyl-CoA + NAD+ -> 3-Oxododecanoyl-CoA + H+ + NADH in the cytosol. 3-hydroxyacyl-CoA dehydrogenase (3-oxododecanoyl-CoA) (EC 1.1.1.35), encoded by WP_062534481.1 or WP_062536635.1 or WP_062538027.1.
- 3-Oxooctadecanoyl-CoA + H+ + NADH <-> (S)-3-Hydroxyoctadecanoyl-CoA + NAD+ in the cytosol. 3-hydroxyacyl-CoA dehydrogenase (3-oxooctadecanoyl-CoA), peroxisomal (EC 1.1.1.35), encoded by WP_062534481.1.
- (S)-3-Hydroxyoctadecanoyl-CoA + NAD+ -> 3-Oxooctadecanoyl-CoA + H+ + NADH in the cytosol. 3-hydroxyacyl-CoA dehydrogenase (3-oxooctadecanoyl-CoA) (EC 1.1.1.35), encoded by WP_062534481.1 or WP_062536635.1.

Genes: WP_062535680.1, WP_062537532.1, WP_062538053.1, WP_062535354.1, WP_062535356.1, WP_062535754.1, WP_062537122.1, WP_062536471.1, WP_062537660.1, WP_062537934.1, WP_062534121.1, WP_062534249.1, WP_062534257.1, WP_062534635.1, WP_062534251.1, WP_062534253.1, WP_062534637.1, WP_062536081.1, WP_062537128.1, WP_062536635.1, WP_062537962.1, WP_082306589.1, WP_062534481.1, WP_062538027.1, WP_062537531.1, WP_082306570.1, WP_062538057.1, WP_062534255.1